Regulation of lipid metabolism by PPARalpha

Organism: Canis familiaris
Source: Reactome R-CFA-400206; GO: regulation of lipid metabolic process (GO:0019216)

Inferred computationally, by protein orthology, from the curated human pathway; names of forms and residue numbers follow that pathway's proteins.

Evidence (PubMed): 18288277, 16503871, 16476485, 10529898

Parent pathway: Metabolism of lipids

Steps in order:

Reaction 1: FABP1 transports fatty acids into the nucleus
Inputs: FABP1:ligands of PPARA [cytosol]
Outputs: FABP1:ligands of PPARA [nucleoplasm]
Enzyme or catalyst: FABP1:ligands of PPARA [cytosol], long-chain fatty acid transmembrane transporter activity (active unit: FABP1) (EC 7.6.2.4)
Where:
  FABP1:ligands of PPARA = complex of FABP1, Ligands of PPARA
  Ligands of PPARA = any of AA, PALM, ALA, EPA, LINA
  AA = arachidonate
  PALM = hexadecanoate
  ALA = alpha-linolenic acid
  EPA = all-cis-5,8,11,14,17-icosapentaenoate
  LINA = linoleic acid
Evidence (PubMed): 11226238
Followed by: step 5, step 2

Reaction 2: PPARA binds RXRA
Inputs: RXRA + Peroxisome Proliferator Receptor Element (PPRE) + Homologues of PPARA
Outputs: PPARA:RXRA heterodimer
Compartment: nucleoplasm
Enzyme or catalyst: RXRA, RNA polymerase II cis-regulatory region sequence-specific DNA binding (active unit: RXRA)
Where:
  Homologues of PPARA = any of PPARA
  PPARA:RXRA heterodimer = complex of RXRA, Peroxisome Proliferator Receptor Element (PPRE), Homologues of PPARA
Evidence (PubMed): 18288277, 11330046, 8386511, 16503871, 16476485, 10529898
Followed by: step 3

Reaction 3: PPARA:RXRA binds Corepressors of PPARA
Inputs: TBL1XR1 + PPARA:RXRA heterodimer + TBL1X + Corepressors of PPARalpha
Outputs: PPARA:RXRA:Corepressors
Compartment: nucleoplasm
Enzyme or catalyst: Corepressors of PPARalpha, transcription corepressor activity
Where:
  Corepressors of PPARalpha = any of SIN3A, SIN3B-1, HDAC3, NCOR1, NCOR2
  PPARA:RXRA:Corepressors = complex of TBL1XR1, PPARA:RXRA heterodimer, TBL1X, Corepressors of PPARalpha
Evidence (PubMed): 18288277, 11330046, 18292238, 16503871, 16476485, 10529898
Followed by: step 4, step 5

Reaction 4: PPARA binds fibrates
Inputs: PPARA:RXRA:Corepressors + fibrates
Outputs: PPARA:RXRA:fibrates + Corepressors of PPARalpha
Compartment: nucleoplasm
Where:
  fibrates = any of CI-719, bezafibrate, ABT-335, WIN-35833, AY-61123
  CI-719 = gemfibrozil [Guide to Pharmacology:3439]
  bezafibrate = bezafibrate [Guide to Pharmacology:2668]
  ABT-335 = fenofibrate [Guide to Pharmacology:7186]
  WIN-35833 = ciprofibrate [Guide to Pharmacology:3438]
  AY-61123 = clofibrate [Guide to Pharmacology:2667]
  PPARA:RXRA:fibrates = complex of TBL1XR1, PPARA:RXRA heterodimer, TBL1X, fibrates
Evidence (PubMed): 23317397, 9836620, 11779144, 3318457, 10494028, 21889235, 22381047, 2713875, 31764986
Followed by: step 3

Reaction 5: Fatty acid ligands activate PPARA
Inputs: FABP1:ligands of PPARA + PPARA:RXRA:Corepressors + Coactivators of PPARalpha
Outputs: PPARA:RXRA Coactivator complex + FABP1 + Corepressors of PPARalpha
Compartment: nucleoplasm
Enzyme or catalyst: PPARA:RXRA:Corepressors, nuclear receptor activity (active unit: Homologues of PPARA)
Where:
  Coactivators of PPARalpha = any of CREBBP, CARM1, MED1, NCOA1, NCOA2, NCOA6, SMARCD3, TGS1, CHD9, BIL
  BIL = bilirubin(2-)
  PPARA:RXRA Coactivator complex = complex of Activated PPARA:RXRA, TBL1XR1, Coactivators of PPARalpha, TBL1X
  Activated PPARA:RXRA = complex of PPARA:fatty acid (Activated PPARA), RXRA, Peroxisome Proliferator Receptor Element (PPRE)
  PPARA:fatty acid (Activated PPARA) = complex of Homologues of PPARA, Ligands of PPARA
Evidence (PubMed): 18288277, 17306620, 11330046, 16503871, 11226238, 14980219, 17007889, 16476485, 10529898, 27071062, 9171241, 19289416
Followed by: step 3

Participating genes (19): CARM1, CHD9, CREBBP, FABP1, HDAC3, MED1, NCOA1, NCOA2, NCOA6, NCOR1, NCOR2, PPARA, RXRA, SIN3A, SIN3B, SMARCD3, TBL1X, TBL1XR1, TGS1